Valine, leucine and isoleucine biosynthesis in Polaribacter sp. MED152
Subsystem of Path2Models BMID000000142142, a genome-scale metabolic model of Polaribacter sp. MED152. It holds 24 reactions and 13 genes.
The model assigns no subsystems; reactions are grouped by the KEGG pathway of their KEGG reaction, so a group may be only a fragment of its pathway. Arrows are two-way because the pipeline did not curate directions.

1. R03898, EC 4.2.1.35
   H2O + citraconate(2-) <=> D-erythro-3-methylmalate(2-)  (intracellular)
   Genes: MED152_03685 or MED152_03690

2. (2R,3S)-3-methylmalate:NAD+ oxidoreductase, EC 1.1.1.85, 1.1.1.n5
   NADH(2-) + CO(2) + 2-oxobutanoate <=> D-erythro-3-methylmalate(2-) + NAD(+)  (intracellular)
   Genes: MED152_03675 or MED152_10205

3. 3-Isopropylmalate:NAD+ oxidoreductase, EC 1.1.1.85
   H(+) + NADH(2-) + (2S)-2-isopropyl-3-oxosuccinate(2-) <=> NAD(+) + (2R,3S)-3-isopropylmalate(2-)  (intracellular)
   Genes: MED152_03675 or MED152_10205

4. 3-Isopropylmalate hydro-lyase, EC 4.2.1.33
   (2R,3S)-3-isopropylmalate(2-) <=> 2-isopropylmaleate(2-) + H2O  (intracellular)
   Genes: MED152_03685 or MED152_03690

5. 2-Isopropylmalate hydro-lyase, EC 4.2.1.33
   (2S)-2-isopropylmalate(2-) <=> 2-isopropylmaleate(2-) + H2O  (intracellular)
   Genes: MED152_03685 or MED152_03690

6. L-leucine:NAD+ oxidoreductase (deaminating), EC 1.4.1.9
   H(+) + NADH(2-) + NH4(+) + 4-methyl-2-oxopentanoate <=> L-leucine zwitterion + H2O + NAD(+)  (intracellular)
   Genes: MED152_00220 or MED152_12009

7. L-Leucine:2-oxoglutarate aminotransferase, EC 2.6.1.42, 2.6.1.6, 2.6.1.67
   4-methyl-2-oxopentanoate + L-glutamate <=> L-leucine zwitterion + 2-oxoglutarate  (intracellular)
   Genes: MED152_00220 or MED152_12009

8. L-Valine:2-oxoglutarate aminotransferase, EC 2.6.1.42, 2.6.1.6
   3-methyl-2-oxobutanoate + L-glutamate <=> L-valine zwitterion + 2-oxoglutarate  (intracellular)
   Genes: MED152_00220 or MED152_12009

9. L-Isoleucine:2-oxoglutarate aminotransferase, EC 2.6.1.42, 2.6.1.67
   2-oxoglutarate + L-isoleucine zwitterion <=> (S)-3-methyl-2-oxovalerate + L-glutamate  (intracellular)
   Genes: MED152_00220 or MED152_12009

10. (R)-2,3-Dihydroxy-3-methylpentanoate hydro-lyase, EC 4.2.1.9
   H2O + (S)-3-methyl-2-oxovalerate <=> (2R,3R)-2,3-dihydroxy-3-methylpentanoate  (intracellular)
   Genes: MED152_10210

11. (R)-2,3-Dihydroxy-3-methylpentanoate:NADP+ oxidoreductase (isomerizing), EC 1.1.1.86
   H(+) + (R)-3-hydroxy-3-methyl-2-oxopentanoate + NADPH <=> (2R,3R)-2,3-dihydroxy-3-methylpentanoate + NADP(+)  (intracellular)
   Genes: MED152_10225

12. (R)-2,3-Dihydroxy-3-methylbutanoate:NADP+ oxidoreductase (isomerizing), EC 1.1.1.86
   H(+) + 3-hydroxy-3-methyl-2-oxobutanoate + NADPH <=> NADP(+) + 2,3-dihydroxy-3-methylbutanoate  (intracellular)
   Genes: MED152_10225

13. 2,3-Dihydroxy-3-methylbutanoate hydro-lyase, EC 4.2.1.9
   2,3-dihydroxy-3-methylbutanoate <=> H2O + 3-methyl-2-oxobutanoate  (intracellular)
   Genes: MED152_10210

14. acetyl-CoA:3-methyl-2-oxobutanoate C-acetyltransferase (thioester-hydrolysing, carboxymethyl-forming), EC 2.3.3.13, 4.1.3.12
   H2O + acetyl-CoA(4-) + 3-methyl-2-oxobutanoate <=> H(+) + CoA + (2S)-2-isopropylmalate(2-)  (intracellular)
   Genes: MED152_10200

15. L-Valine:pyruvate aminotransferase, EC 2.6.1.66
   3-methyl-2-oxobutanoate + L-alanine zwitterion <=> L-valine zwitterion + pyruvate  (intracellular)
   Genes: MED152_00220 or MED152_12009

16. R07399, EC 2.3.1.182
   H2O + acetyl-CoA(4-) + pyruvate <=> H(+) + CoA + D-citramalate(2-)  (intracellular)
   Genes: MED152_03680

17. (R)-2-Methylmalate hydro-lyase, EC 4.2.1.35
   H2O + citraconate(2-) <=> D-citramalate(2-)  (intracellular)
   Genes: MED152_03685 or MED152_03690

18. pyruvate:2-oxobutanoate acetaldehydetransferase (decarboxylating), EC 2.2.1.6, 4.1.3.18
   H(+) + 2-oxobutanoate + pyruvate <=> (S)-2-hydroxy-2-ethyl-3-oxobutanoate + CO(2)  (intracellular)
   Genes: MED152_05505 or MED152_10215 or MED152_10220

19. (S)-2-Aceto-2-hydroxybutanoate:NADP+ oxidoreductase (isomerizing), EC 1.1.1.86, 5.4.99.3
   (S)-2-hydroxy-2-ethyl-3-oxobutanoate <=> (R)-3-hydroxy-3-methyl-2-oxopentanoate  (intracellular)
   Genes: MED152_10225

20. pyruvate:pyruvate acetaldehydetransferase (decarboxylating), EC 2.2.1.6, 4.1.3.18
   H(+) + 2 pyruvate <=> CO(2) + 2-acetyllactate  (intracellular)
   Genes: MED152_05505 or MED152_10215 or MED152_10220

21. 2-Acetolactate methylmutase, EC 1.1.1.86, 5.4.99.3
   3-hydroxy-3-methyl-2-oxobutanoate <=> 2-acetyllactate  (intracellular)
   Genes: MED152_10225

22. R01652, EC 1.1.1.85
   H(+) + (2S)-2-isopropyl-3-oxosuccinate(2-) <=> CO(2) + 4-methyl-2-oxopentanoate  (intracellular)
   Genes: MED152_03675 or MED152_10205

23. L-Valine:NAD+ oxidoreductase(deaminating), EC 1.4.1.23, 1.4.1.9
   H(+) + NADH(2-) + NH4(+) + 3-methyl-2-oxobutanoate <=> L-valine zwitterion + H2O + NAD(+)  (intracellular)
   Genes: MED152_00220 or MED152_12009

24. L-Isoleucine:NAD+ oxidoreductase(deaminating), EC 1.4.1.9
   H2O + L-isoleucine zwitterion + NAD(+) <=> H(+) + NADH(2-) + NH4(+) + (S)-3-methyl-2-oxovalerate  (intracellular)
   Genes: MED152_00220 or MED152_12009

Genes: MED152_00220, MED152_12009, MED152_03680, MED152_03685, MED152_03690, MED152_03675, MED152_10205, MED152_10225, MED152_10200, MED152_10210, MED152_05505, MED152_10215, MED152_10220